Pathway: mitochondrial autophagy pathway
Species: Sus scrofa
Database: Rat Genome Database Pathway Ontology annotations
Description: Damage to mitochondria will promote mitophagy, the mitochondrial autophagy pathway. It exhibits features common to macroautophagy or the regular autophagy, and also features that are distinct. Under more sustained stress, the cell will promote apoptosis. Translocation of cardiolipin, the signature phospholipid of the mitochondrial inner membrane, to the outer membrane, provides a signal of mitochondrial dysfunction.
Identifier: PW:0001842
Parent terms: is a cellular autophagy pathway; part of mitochondria homeostasis pathway
Child terms with annotated genes: altered mitochondrial autophagy pathway (2)
Evidence codes: ISO sequence orthology

Genes annotated directly (23):
- AMBRA1 (autophagy and beclin 1 regulator 1): ISO PMID:23065344
- ATG7 (autophagy related 7): ISO PMID:25840011
- ATXN3 (ataxin 3): ISO PMID:25995186
- BECN1 (beclin 1): ISO PMID:23065344
- BNIP3 (BCL2 interacting protein 3): ISO PMID:23065344
- BNIP3L (BCL2 interacting protein 3 like): ISO PMID:23065344
- CSNK2A1 (casein kinase 2 alpha 1): ISO PMID:25840011
- CSNK2A2 (casein kinase 2 alpha 2): ISO PMID:25840011
- FUNDC1 (FUN14 domain containing 1): ISO PMID:25840011
- LY6G5B (lymphocyte antigen 6 family member G5B): ISO PMID:25840011
- OPTN (optineurin): ISO PMID:25995186
- PARL (presenilin associated rhomboid like): ISO PMID:25526784
- PGAM5 (PGAM family member 5, mitochondrial serine/threonine protein phosphatase): ISO PMID:25840011
- PINK1 (PTEN induced kinase 1): ISO PMID:23065344
- PRKN (parkin RBR E3 ubiquitin protein ligase): ISO PMID:23065344
- SQSTM1 (sequestosome 1): ISO PMID:23065344
- SRC (SRC proto-oncogene, non-receptor tyrosine kinase): ISO PMID:25840011
- TOMM7 (translocase of outer mitochondrial membrane 7): ISO PMID:25526784
- UBE2L3 (ubiquitin conjugating enzyme E2 L3): ISO PMID:25995186
- ULK1 (unc-51 like autophagy activating kinase 1): ISO PMID:25840011
- USP15 (ubiquitin specific peptidase 15): ISO PMID:25995186
- USP30 (ubiquitin specific peptidase 30): ISO PMID:25995186
- USP8 (ubiquitin specific peptidase 8): ISO PMID:25995186
